Pathway: Base excision repair - Drosophila serrata
KEGG pathway dsr03410
Organism: Drosophila serrata (Eukaryotes > Animals > Insects > Diptera)
Projected from a reference pathway through KEGG orthologs, so not all of it need apply to this organism.
Class: Genetic Information Processing > Replication and repair

Base excision repair (BER) is the predominant DNA damage repair pathway for the processing of small base lesions, derived from oxidation and alkylation damages. BER is normally defined as DNA repair initiated by lesion-specific DNA glycosylases and completed by either of the two sub-pathways: short-patch BER where only one nucleotide is replaced and long-patch BER where 2-13 nucleotides are replaced. Each sub-pathway of BER relies on the formation of protein complexes that assemble at the site of the DNA lesion and facilitate repair in a coordinated fashion. This process of complex formation appears to provide an increase in specificity and efficiency to the BER pathway, thereby facilitating the maintenance of genome integrity by preventing the accumulation of highly toxic repair intermediates.

## Genes
Ogg1 (110179639): N-glycosylase/DNA lyase [K03660; EC 3.2.2.-, 4.2.99.18]
Nthl1 (110187271): endonuclease III-like protein 1 [K10773; EC 3.2.2.-, 4.2.99.18]
Smug (110187636): LOW QUALITY PROTEIN: single-strand selective monofunctional uracil-DNA glycosylase [K10800; EC 3.2.2.-]
Tdg (110185485): uncharacterized protein LOC110185485 [K20813; EC 3.2.2.29]
Rrp1 (110186106): LOW QUALITY PROTEIN: recombination repair protein 1 [K10771; EC 3.1.11.2]
PNKP (110186426): uncharacterized protein F21D5.5 [K08073; EC 3.1.3.32, 2.7.1.78]
110179951: LOW QUALITY PROTEIN: probable tyrosyl-DNA phosphodiesterase [K10862; EC 3.1.4.-]
gkt (110187207): probable tyrosyl-DNA phosphodiesterase [K10862; EC 3.1.4.-]
Dsp1 (110175957): high mobility group protein DSP1 isoform X1 [K10802]
110182511: poly [ADP-ribose] polymerase [K24070; EC 2.4.2.30]
Parg (110184379): poly(ADP-ribose) glycohydrolase [K07759; EC 3.2.1.143]
Aptx (110188279): LOW QUALITY PROTEIN: aprataxin-like protein [K10863; EC 3.6.1.70, 3.6.1.71, 3.6.1.72]
XRCC1 (110183517): LOW QUALITY PROTEIN: DNA repair protein XRCC1 [K10803]
PolG1 (110185548): LOW QUALITY PROTEIN: DNA polymerase subunit gamma-1, mitochondrial [K02332; EC 2.7.7.7]
GatC (110185637): DNA polymerase subunit gamma-2, mitochondrial [K02333]
DNAlig3 (110191272): DNA ligase 3 [K10776; EC 6.5.1.1]
PolD1 (110189857): DNA polymerase delta catalytic subunit [K02327; EC 2.7.7.7]
PolD2 (110177576): DNA polymerase delta small subunit [K02328]
PolD3 (110185969): nucleolin 2 [K03504]
PolE1 (110190880): DNA polymerase epsilon catalytic subunit A [K02324; EC 2.7.7.7]
PolE2 (110190528): LOW QUALITY PROTEIN: DNA polymerase epsilon subunit 2 [K02325; EC 2.7.7.7]
Chrac-14 (110183842): DNA polymerase epsilon subunit 3 [K02326; EC 2.7.7.7]
PolE4 (110179841): DNA polymerase epsilon subunit 4 [K03506; EC 2.7.7.7]
PCNA (110177140): proliferating cell nuclear antigen [K04802]
PCNA2 (110177188): proliferating cell nuclear antigen [K04802]
Gnf1 (110187648): replication factor C subunit 1 [K10754]
110181542: replication factor C subunit 2 [K10755]
RfC4 (110183705): replication factor C subunit 2 [K10755]
RfC38 (110183145): replication factor C subunit 3 [K10756]
RfC3 (110183360): replication factor C subunit 5 [K10756]
Fen1 (110178805): LOW QUALITY PROTEIN: flap endonuclease 1 [K04799; EC 3.1.-.-]
